Glycolysis / Gluconeogenesis - Rickettsia montanensis
KEGG pathway rmo00010
Organism: Rickettsia montanensis (Prokaryotes > Bacteria > Alphaproteobacteria > Rickettsia)
Projected from a reference pathway through KEGG orthologs, so not all of it need apply to this organism.
Class: Metabolism > Carbohydrate metabolism

Glycolysis is the process of converting glucose into pyruvate and generating small amounts of ATP (energy) and NADH (reducing power). It is a central pathway that produces important precursor metabolites: six-carbon compounds of glucose-6P and fructose-6P and three-carbon compounds of glycerone-P, glyceraldehyde-3P, glycerate-3P, phosphoenolpyruvate, and pyruvate. Acetyl-CoA, another important precursor metabolite, is produced by oxidative decarboxylation of pyruvate. When the enzyme genes of this pathway are examined in completely sequenced genomes, the reaction steps of three-carbon compounds from glycerone-P to pyruvate form a conserved core module, which is found in almost all organisms and which sometimes contains operon structures in bacterial genomes. Gluconeogenesis is a synthesis pathway of glucose from noncarbohydrate precursors. It is essentially a reversal of glycolysis with minor variations of alternative paths.

Pyruvate oxidation, pyruvate => acetyl-CoA (module M00307, complete in this genome):
1) Pyruvate + Thiamin diphosphate => 2-(alpha-Hydroxyethyl)thiamine diphosphate. Pyruvate + Thiamin diphosphate <=> 2-(alpha-Hydroxyethyl)thiamine diphosphate + CO2 (R00014, EC 1.2.4.1). Catalysed by pyruvate dehydrogenase E1 component subunit alpha: MCI_05940; pyruvate dehydrogenase E1 component subunit beta: MCI_05945.
2) 2-(alpha-Hydroxyethyl)thiamine diphosphate + Enzyme N6-(lipoyl)lysine <=> [Dihydrolipoyllysine-residue acetyltransferase] S-acetyldihydrolipoyllysine + Thiamin diphosphate (R03270, EC 1.2.4.1). Catalysed by pyruvate dehydrogenase E1 component subunit alpha: MCI_05940; pyruvate dehydrogenase E1 component subunit beta: MCI_05945.
3) [Dihydrolipoyllysine-residue acetyltransferase] S-acetyldihydrolipoyllysine <=> Acetyl-CoA + Enzyme N6-(dihydrolipoyl)lysine. Acetyl-CoA + Enzyme N6-(dihydrolipoyl)lysine <=> CoA + [Dihydrolipoyllysine-residue acetyltransferase] S-acetyldihydrolipoyllysine (R02569, EC 2.3.1.12). Catalysed by pyruvate dehydrogenase E2 component (dihydrolipoyllysine-residue acetyltransferase): MCI_00630.
  Alternative to steps 1-3: Pyruvate => Acetyl-CoA. Pyruvate + CoA + NAD+ <=> Acetyl-CoA + CO2 + NADH + H+ (R00209, EC 1.2.1.104). Catalysed by pyruvate dehydrogenase E1 component subunit alpha: MCI_05940; pyruvate dehydrogenase E1 component subunit beta: MCI_05945; dihydrolipoyl dehydrogenase: MCI_00970, MCI_03450; pyruvate dehydrogenase E2 component (dihydrolipoyllysine-residue acetyltransferase): MCI_00630.
4) Enzyme N6-(dihydrolipoyl)lysine <=> Enzyme N6-(lipoyl)lysine. Enzyme N6-(dihydrolipoyl)lysine + NAD+ <=> Enzyme N6-(lipoyl)lysine + NADH + H+ (R07618, EC 1.8.1.4). Catalysed by dihydrolipoyl dehydrogenase: MCI_00970, MCI_03450.

Further reactions:
  Pyruvate <=> Phosphoenolpyruvate. ATP + Pyruvate + Orthophosphate <=> AMP + Phosphoenolpyruvate + Diphosphate (R00206, EC 2.7.9.1). Catalysed by pyruvate, orthophosphate dikinase: MCI_00490.

Modules complete in this genome:
  Pyruvate oxidation, pyruvate => acetyl-CoA (M00307)
